Valine, leucine and isoleucine degradation - Mycobacterium saskatchewanense
KEGG pathway msak00280
Organism: Mycobacterium saskatchewanense (Prokaryotes > Bacteria > Actinomycetota > Mycobacterium)
Projected from a reference pathway through KEGG orthologs, so not all of it need apply to this organism.
Class: Metabolism > Amino acid metabolism

[Propanoyl-CoA metabolism, propanoyl-CoA => succinyl-CoA (module M00741, complete in this genome)]
1) Propanoyl-CoA => (S)-Methylmalonyl-CoA. ATP + Propanoyl-CoA + HCO3- <=> ADP + Orthophosphate + (S)-Methylmalonyl-CoA (R01859, EC 6.4.1.3). Catalysed by acetyl-CoA/propionyl-CoA/long-chain acyl-CoA carboxylase, biotin carboxylase, biotin carboxyl carrier protein: accA3 (MSAS_47750); acetyl-CoA/propionyl-CoA carboxylase carboxyl transferase subunit: accD6 (MSAS_12220); propionyl-CoA/long-chain acyl-CoA carboxylase carboxyl transferase subunit: accD5 (MSAS_47800); acyl-CoA carboxylase epsilon subunit: MSAS_47790.
2) (S)-Methylmalonyl-CoA <=> (R)-Methylmalonyl-CoA. (R)-Methylmalonyl-CoA <=> (S)-Methylmalonyl-CoA (R02765, EC 5.1.99.1). Catalysed by methylmalonyl-CoA/ethylmalonyl-CoA epimerase: mce (MSAS_19370).
3) (R)-Methylmalonyl-CoA <=> Succinyl-CoA (R00833, EC 5.4.99.2). Catalysed by methylmalonyl-CoA mutase: mutA (MSAS_02770), mutB (MSAS_02780); methylmalonyl-CoA mutase, N-terminal domain: MSAS_26770; methylmalonyl-CoA mutase, C-terminal domain: MSAS_26760.

[Leucine degradation, leucine => acetoacetate + acetyl-CoA (module M00036, partly present)]
1) L-Leucine <=> 4-Methyl-2-oxopentanoate. L-Leucine + 2-Oxoglutarate <=> 4-Methyl-2-oxopentanoate + L-Glutamate (R01090, EC 2.6.1.42). Catalysed by branched-chain amino acid aminotransferase: ilvE (MSAS_11590).
2) 4-Methyl-2-oxopentanoate + Enzyme N6-(lipoyl)lysine => [Dihydrolipoyllysine-residue (2-methylpropanoyl)transferase] S-(3-methylbutanoyl)dihydrolipoyllysine. Reaction R07601 then R07602. No gene is listed for this step.
3) [Dihydrolipoyllysine-residue (2-methylpropanoyl)transferase] S-(3-methylbutanoyl)dihydrolipoyllysine => 3-Methylbutanoyl-CoA + Enzyme N6-(dihydrolipoyl)lysine. Reaction R04097. No gene is listed for this step.
4) Enzyme N6-(dihydrolipoyl)lysine => Enzyme N6-(lipoyl)lysine. Enzyme N6-(dihydrolipoyl)lysine + NAD+ <=> Enzyme N6-(lipoyl)lysine + NADH + H+ (R07618, EC 1.8.1.4). Catalysed by dihydrolipoyl dehydrogenase: lpdC (MSAS_41860).
5) From the product of step 3: 3-Methylbutanoyl-CoA => 3-Methylcrotonyl-CoA. 3-Methylbutanoyl-CoA + FAD <=> 3-Methylcrotonyl-CoA + FADH2 (R04095, EC 1.3.8.7). Catalysed by acyl-CoA dehydrogenase: MSAS_48720, MSAS_50740, fadE23 (MSAS_50820), acd_2 (MSAS_56950), MSAS_14240, fadE13 (MSAS_24230), MSAS_24840, MSAS_26230, acd_1 (MSAS_28000), MSAS_31930, MSAS_33910, MSAS_35210, fadE1 (MSAS_36460), fadE2 (MSAS_36860), fadE4 (MSAS_38150), MSAS_43300, MSAS_45000.
6) 3-Methylcrotonyl-CoA => 3-Methylglutaconyl-CoA. ATP + 3-Methylcrotonyl-CoA + HCO3- <=> ADP + Orthophosphate + 3-Methylglutaconyl-CoA (R04138, EC 6.4.1.4). Catalysed by 3-methylcrotonyl-CoA carboxylase alpha subunit: accA1 (MSAS_17840); 3-methylcrotonyl-CoA carboxylase beta subunit: accD1 (MSAS_17850).
7) 3-Methylglutaconyl-CoA <=> (S)-3-Hydroxy-3-methylglutaryl-CoA. Reaction R02085. No gene is listed for this step.
8) (S)-3-Hydroxy-3-methylglutaryl-CoA => Acetoacetate. (S)-3-Hydroxy-3-methylglutaryl-CoA <=> Acetyl-CoA + Acetoacetate (R01360, EC 4.1.3.4). Catalysed by hydroxymethylglutaryl-CoA lyase: MSAS_50760, MSAS_17470.

[Further reactions]
(S)-2-Methylbutanoyl-CoA => 2-Methylbut-2-enoyl-CoA. (S)-2-Methylbutanoyl-CoA + Acceptor <=> 2-Methylbut-2-enoyl-CoA + Reduced acceptor (R03172, EC 1.3.8.5, 1.3.8.7). Catalysed by acyl-CoA dehydrogenase: MSAS_48720, MSAS_50740, fadE23, acd_2, MSAS_14240, fadE13, MSAS_24840, MSAS_26230, acd_1, MSAS_31930, MSAS_33910, MSAS_35210, fadE1, fadE2, fadE4, MSAS_43300, MSAS_45000; short-chain 2-methylacyl-CoA dehydrogenase: fadE19 (MSAS_17830).
2-Methylbut-2-enoyl-CoA => (2S,3S)-3-Hydroxy-2-methylbutanoyl-CoA. (2S,3S)-3-Hydroxy-2-methylbutanoyl-CoA <=> 2-Methylbut-2-enoyl-CoA + H2O (R04204, EC 4.2.1.17). Catalysed by enoyl-CoA hydratase: echA8 (MSAS_22550), echA14_1 (MSAS_17790), echA12 (MSAS_02390), echA17 (MSAS_52660), echA14_2 (MSAS_43310); 3-hydroxyacyl-CoA dehydrogenase / enoyl-CoA hydratase / 3-hydroxybutyryl-CoA epimerase: fadB (MSAS_25570).
(2S,3S)-3-Hydroxy-2-methylbutanoyl-CoA <=> 2-Methylacetoacetyl-CoA. (2S,3S)-3-Hydroxy-2-methylbutanoyl-CoA + NAD+ <=> 2-Methylacetoacetyl-CoA + NADH + H+ (R04203, EC 1.1.1.35). Catalysed by 3-hydroxyacyl-CoA dehydrogenase / enoyl-CoA hydratase / 3-hydroxybutyryl-CoA epimerase: fadB.
2-Methylacetoacetyl-CoA => Propanoyl-CoA + Acetyl-CoA. Propanoyl-CoA + Acetyl-CoA <=> CoA + 2-Methylacetoacetyl-CoA (R00927, EC 2.3.1.16). Catalysed by acetyl-CoA acyltransferase: MSAS_48790, ltp1_1 (MSAS_55080), MSAS_21510, MSAS_26220, fadA_2 (MSAS_45020), MSAS_13520.
Acetyl-CoA <=> Acetoacetyl-CoA. 2 Acetyl-CoA <=> CoA + Acetoacetyl-CoA (R00238, EC 2.3.1.16, 2.3.1.9). Catalysed by acetyl-CoA C-acetyltransferase: MSAS_13520, MSAS_07400, MSAS_15540, MSAS_15730, MSAS_15750, MSAS_19050, fadA4 (MSAS_19360), fadA3 (MSAS_22520), MSAS_24380, MSAS_25030, fadA_1 (MSAS_25580), ltp3 (MSAS_28650), fadA5 (MSAS_28880), fadA6 (MSAS_28990), fadA2 (MSAS_38330), MSAS_43380, MSAS_43470; acetyl-CoA acyltransferase: MSAS_48790, ltp1_1, MSAS_21510, MSAS_26220, fadA_2, MSAS_13520.
2-Methylpropanoyl-CoA => 2-Methylprop-2-enoyl-CoA. 2-Methylpropanoyl-CoA + Acceptor <=> 2-Methylprop-2-enoyl-CoA + Reduced acceptor (R02661, EC 1.3.8.5, 1.3.8.7). Catalysed by acyl-CoA dehydrogenase: MSAS_48720, MSAS_50740, fadE23, acd_2, MSAS_14240, fadE13, MSAS_24840, MSAS_26230, acd_1, MSAS_31930, MSAS_33910, MSAS_35210, fadE1, fadE2, fadE4, MSAS_43300, MSAS_45000; short-chain 2-methylacyl-CoA dehydrogenase: fadE19.
2-Methylprop-2-enoyl-CoA => (S)-3-Hydroxyisobutyryl-CoA. 2-Methylprop-2-enoyl-CoA + H2O <=> (S)-3-Hydroxyisobutyryl-CoA (R04224, EC 4.2.1.17). Catalysed by enoyl-CoA hydratase: echA8, echA14_1, echA12, echA17, echA14_2; 3-hydroxyacyl-CoA dehydrogenase / enoyl-CoA hydratase / 3-hydroxybutyryl-CoA epimerase: fadB.
(S)-3-Hydroxyisobutyrate <=> (S)-Methylmalonate semialdehyde. (S)-3-Hydroxyisobutyrate + NAD+ <=> (S)-Methylmalonate semialdehyde + NADH + H+ (R05066, EC 1.1.1.31). Catalysed by 3-hydroxyisobutyrate dehydrogenase: mmsB (MSAS_45610).
(S)-Methylmalonate semialdehyde => Methylmalonate. (S)-Methylmalonate semialdehyde + NAD+ + H2O <=> Methylmalonate + NADH + H+ (R03869, EC 1.2.1.3). Catalysed by aldehyde dehydrogenase (NAD+): MSAS_51610, MSAS_56010, MSAS_15580, MSAS_17620, MSAS_18120, aldA_1 (MSAS_20880), aldA_2 (MSAS_21520), MSAS_25960, aldA_3 (MSAS_27640), MSAS_36790, MSAS_38010, MSAS_46230.
3-Methylcrotonyl-CoA <=> 3-Hydroxyisovaleryl-CoA. 3-Hydroxyisovaleryl-CoA <=> 3-Methylcrotonyl-CoA + H2O (R04137, EC 4.2.1.17). Catalysed by enoyl-CoA hydratase: echA8, echA14_1, echA12, echA17, echA14_2; 3-hydroxyacyl-CoA dehydrogenase / enoyl-CoA hydratase / 3-hydroxybutyryl-CoA epimerase: fadB.
Acetoacetate <=> Acetoacetyl-CoA. Succinyl-CoA + Acetoacetate <=> Succinate + Acetoacetyl-CoA (R00410, EC 2.8.3.5). Catalysed by 3-oxoacid CoA-transferase subunit A: MSAS_17870; 3-oxoacid CoA-transferase subunit B: MSAS_17860, MSAS_33040.
Acetoacetate => Acetoacetyl-CoA. ATP + Acetoacetate + CoA <=> AMP + Diphosphate + Acetoacetyl-CoA (R01357, EC 6.2.1.16). Catalysed by acetoacetyl-CoA synthetase: MSAS_40490.
L-Valine <=> 3-Methyl-2-oxobutanoic acid. L-Valine + 2-Oxoglutarate <=> 3-Methyl-2-oxobutanoic acid + L-Glutamate (R01214, EC 2.6.1.42). Catalysed by branched-chain amino acid aminotransferase: ilvE.
2-Methyl-3-oxopropanoate => Propanoyl-CoA. 2-Methyl-3-oxopropanoate + CoA + NAD+ <=> Propanoyl-CoA + CO2 + NADH + H+ (R00922, EC 1.2.1.27). Catalysed by malonate-semialdehyde dehydrogenase (acetylating) / methylmalonate-semialdehyde dehydrogenase: mmsA_1 (MSAS_30840), mmsA_2 (MSAS_35590), mmsA_3 (MSAS_45630).
L-Isoleucine <=> (S)-3-Methyl-2-oxopentanoic acid. L-Isoleucine + 2-Oxoglutarate <=> (S)-3-Methyl-2-oxopentanoic acid + L-Glutamate (R02199, EC 2.6.1.42). Catalysed by branched-chain amino acid aminotransferase: ilvE.
L-3-Aminoisobutanoate <=> (S)-Methylmalonate semialdehyde. L-3-Aminoisobutanoate + 2-Oxoglutarate <=> (S)-Methylmalonate semialdehyde + L-Glutamate (R04188, EC 2.6.1.22). Catalysed by 4-aminobutyrate aminotransferase / (S)-3-amino-2-methylpropionate transaminase / 5-aminovalerate transaminase: gabT (MSAS_00740).

[Modules complete in this genome]
Propanoyl-CoA metabolism, propanoyl-CoA => succinyl-CoA (M00741)
